Organism: Macaca mulatta

Receptors in cell-cell communication lists:
FCGR1A: listed by ConnectomeDB2025; inferred from the human pair; PMID 10421785
SDC2: listed by ConnectomeDB2025; inferred from the human pair; PMID 7524669

Ligand: HRG